Organism: Mugil cephalus. Proteins placed by automatic annotation (unreviewed entries).

Sub-pathway: D-glyceraldehyde 3-phosphate and glycerone phosphate from D-glucose
Step 2 of 4: glucose-6-phosphate isomerase (EC 5.3.1.9). Genes: pgi-2 (Q8QFT1), pgi-1 (Q8QFT2)
  alpha-D-glucose 6-phosphate = beta-D-fructose 6-phosphate [RHEA:11816]

Pathway: glycolysis (carbohydrate degradation) in Mugil cephalus.
